Organism: Glycine max
Source: MapMan bin assignment (MapMan store resource 533)

Genes assigned to this bin (4):
LOC100796226, LOC100796758, LOC100801998, LOC100803581

MapMan bin: Phytohormone action > jasmonic acid > biosynthesis > oxophytodienoate reductase (OPR3)
Identifier: 11.7.1.6
Parent bin: Phytohormone action > jasmonic acid > biosynthesis
